Sphingolipid metabolism in Toxostoma redivivum

Class: Lipid metabolism. Proteins placed by automatic annotation (unreviewed entries).

Member: sphingomyelin phosphodiesterase (EC 3.1.4.12). Genes: Smpd3 (TOXRED_R06736, A0A7K5ITC0)
  a sphingomyelin + H2O = phosphocholine + an N-acylsphing-4-enine + H(+) [RHEA:19253]
  an N-(acyl)-sphingosylphosphocholine + H2O = an N-acyl-sphingoid base + phosphocholine + H(+) [RHEA:45300]
  1-O-octadecyl-sn-glycero-3-phosphocholine + H2O = 1-O-octadecyl-sn-glycerol + phosphocholine + H(+) [RHEA:39923]
  a sphingosylphosphocholine + H2O = a sphingoid base + phosphocholine + H(+) [RHEA:45296]
  1-hexadecanoyl-sn-glycero-3-phosphocholine + H2O = 1-hexadecanoyl-sn-glycerol + phosphocholine + H(+) [RHEA:41119]
  N-(hexadecanoyl)-sphing-4-enine-1-phosphocholine + H2O = N-hexadecanoylsphing-4-enine + phosphocholine + H(+) [RHEA:45644]
  N-(tetracosanoyl)-sphing-4-enine-1-phosphocholine + H2O = N-tetracosanoyl-sphing-4-enine + phosphocholine + H(+) [RHEA:45324]
  N-(15Z-tetracosenoyl)sphing-4-enine-1-phosphocholine + H2O = N-(15Z-tetracosenoyl)-sphing-4-enine + phosphocholine + H(+) [RHEA:45320]
Member: ceramidase (EC 3.5.1.23). Genes: Acer3 (TOXRED_R01396, A0A7K5IRH4), Acer1 (TOXRED_R04017, A0A7K5ITI1), Acer2 (TOXRED_R10375, A0A7K5J6U8)
  an N-acylsphing-4-enine + H2O = sphing-4-enine + a fatty acid [RHEA:20856]
  N-(9Z-octadecenoyl)-sphing-4-enine + H2O = sphing-4-enine + (9Z)-octadecenoate [RHEA:41299]
  an N-acylsphinganine + H2O = sphinganine + a fatty acid [RHEA:33551]
Member. Genes: Cers6 (TOXRED_R06335, A0A7K5IX11), Cers5 (TOXRED_R11298, A0A7K5J2E7), Cers4 (TOXRED_R04502, A0A7K5JA22), Cers3 (TOXRED_R12466, A0A7K5JCD5)
  sphinganine + octadecanoyl-CoA = N-(octadecanoyl)-sphinganine + CoA + H(+) [RHEA:36547]
Member. Genes: Ugcg (TOXRED_R01464, A0A7K5IP69)
  UDP-alpha-D-xylose + an N-acylsphing-4-enine = a beta-D-xylosyl-(1<->1')-N-acylsphing-4-enine + UDP + H(+) [RHEA:70243]
  N-(9Z-octadecenoyl)-sphing-4-enine + UDP-alpha-D-xylose = beta-D-xylosyl-(1<->1')-N-(9Z-octadecenoyl)-sphing-4-enine + UDP + H(+) [RHEA:70247]
Other members. Genes: Sptssb_0 (TOXRED_R07334, A0A7K5IL35), Sptssb_1 (TOXRED_R13313, A0A7K5IMS8)
